L-serine biosynthesis in Methyloligella halotolerans

Class: Amino-acid biosynthesis. Proteins placed by automatic annotation (unreviewed entries).

Sub-pathway: L-serine from 3-phospho-D-glycerate
Step 2 of 3: phosphoserine transaminase (EC 2.6.1.52). Genes: A7A08_01614 (A0A1E2RZK2)
  O-phospho-L-serine + 2-oxoglutarate = 3-phosphooxypyruvate + L-glutamate [RHEA:14329]
